Mismatch repair - Parasphingopyxis algicola
KEGG pathway palg03430
Organism: Parasphingopyxis algicola (Prokaryotes > Bacteria > Alphaproteobacteria > Parasphingopyxis)
Projected from a reference pathway through KEGG orthologs, so not all of it need apply to this organism.
Class: Genetic Information Processing > Replication and repair

Genes:
- mutS (HFP57_11485): DNA mismatch repair protein MutS [K03555]
- mutL (HFP57_01545): DNA mismatch repair endonuclease MutL [K03572]
- HFP57_02730: UvrD-helicase domain-containing protein [K03657; EC 5.6.2.4]
- HFP57_11040: exodeoxyribonuclease VII large subunit [K03601; EC 3.1.11.6]
- HFP57_00745: exodeoxyribonuclease VII small subunit [K03602; EC 3.1.11.6]
- recJ (HFP57_08380): single-stranded-DNA-specific exonuclease RecJ [K07462; EC 3.1.-.-]
- ssb (HFP57_11510): single-stranded DNA-binding protein [K03111]
- dnaE (HFP57_04400): DNA polymerase III subunit alpha [K02337; EC 2.7.7.7]
- HFP57_11090: DNA polymerase III subunit beta [K02338; EC 2.7.7.7]
- HFP57_04270: DNA polymerase III subunit gamma/tau [K02343; EC 2.7.7.7]
- holA (HFP57_11890): DNA polymerase III subunit delta [K02340; EC 2.7.7.7]
- HFP57_03395: DNA polymerase III subunit delta' [K02341; EC 2.7.7.7]
- dnaQ (HFP57_11795): DNA polymerase III subunit epsilon [K02342; EC 2.7.7.7]
- HFP57_14010: hypothetical protein [K02342; EC 2.7.7.7]
- HFP57_03145: DNA polymerase III subunit chi [K02339; EC 2.7.7.7]
- ligA (HFP57_08950): NAD-dependent DNA ligase LigA [K01972; EC 6.5.1.2]
